Organism: Anditalea andensis. Proteins placed by automatic annotation (unreviewed entries).

Sub-pathway: alpha-ribazole from 5,6-dimethylbenzimidazole
Step 1 of 2: nicotinate-nucleotide--dimethylbenzimidazole phosphoribosyltransferase (EC 2.4.2.21). Genes: cobT (EL17_15250, A0A074KZC3)
  5,6-dimethylbenzimidazole + nicotinate beta-D-ribonucleotide = alpha-ribazole 5'-phosphate + nicotinate + H(+) [RHEA:11196]

Pathway: alpha-ribazole biosynthesis (nucleoside biosynthesis) in Anditalea andensis.
